Cellular respiration > oxidative phosphorylation > cytochrome c reductase complex
Zea mays, MapMan bin assignment (MapMan store resource 537)

Identifier: 2.4.3
Parent bin: Cellular respiration > oxidative phosphorylation
Child terms with annotated genes: Cellular respiration > oxidative phosphorylation > cytochrome c reductase complex > component cytochrome b (2); Cellular respiration > oxidative phosphorylation > cytochrome c reductase complex > component cytochrome c1 (2); Cellular respiration > oxidative phosphorylation > cytochrome c reductase complex > peptidase component MPP heterodimer (9); Cellular respiration > oxidative phosphorylation > cytochrome c reductase complex > Rieske iron-sulphur component UCR1 (2); Cellular respiration > oxidative phosphorylation > cytochrome c reductase complex > component QCR6 (4); Cellular respiration > oxidative phosphorylation > cytochrome c reductase complex > component QCR7 (3); Cellular respiration > oxidative phosphorylation > cytochrome c reductase complex > component QCR8 (1); Cellular respiration > oxidative phosphorylation > cytochrome c reductase complex > component QCR9 (3); Cellular respiration > oxidative phosphorylation > cytochrome c reductase complex > component QCR10 (4)

Cellular respiration > oxidative phosphorylation > cytochrome c reductase complex > component cytochrome b (2):
grmzm5g884707 q6r9d5

Cellular respiration > oxidative phosphorylation > cytochrome c reductase complex > component cytochrome c1 (2):
- LOC100384742 (Cytochrome c1 1 heme protein mitochondrial)
- LOC100194151 (cytochrome c1, heme protein)

Cellular respiration > oxidative phosphorylation > cytochrome c reductase complex > peptidase component MPP heterodimer (9):
- LOC100280280 (uncharacterized LOC100280280)
- LOC100381415 (putative mitochondrial processing peptidase alpha subunit family protein)
- LOC100284247 (mitochondrial-processing peptidase alpha subunit)
- LOC103655587 (mitochondrial-processing peptidase subunit alpha)
- LOC103642711 (mitochondrial-processing peptidase subunit alpha)
- LOC100283246 (uncharacterized LOC100283246)
- LOC100191520 (putative mitochondrial-processing peptidase subunit beta mitochondrial)
- LOC100384208 (uncharacterized LOC100384208)
- LOC100279289 (uncharacterized LOC100279289)

Cellular respiration > oxidative phosphorylation > cytochrome c reductase complex > Rieske iron-sulphur component UCR1 (2):
LOC100192468 LOC542550

Cellular respiration > oxidative phosphorylation > cytochrome c reductase complex > component QCR6 (4):
- LOC100216756 (ubiquinol-cytochrome c reductase complex 7.8 kDa protein)
- LOC100277290 (uncharacterized LOC100277290)
- LOC100278643 (uncharacterized LOC100278643)
- LOC109945937 (uncharacterized LOC109945937)

Cellular respiration > oxidative phosphorylation > cytochrome c reductase complex > component QCR7 (3):
LOC100383274, LOC100384355, LOC103649017

Cellular respiration > oxidative phosphorylation > cytochrome c reductase complex > component QCR8 (1):
LOC100193376

Cellular respiration > oxidative phosphorylation > cytochrome c reductase complex > component QCR9 (3):
LOC100382609 Zm00001d022024 Zm00001d052436

Cellular respiration > oxidative phosphorylation > cytochrome c reductase complex > component QCR10 (4):
Zm00001d018402, Zm00001d000444, LOC103651964, Zm00001d022438
